Organism: Flavobacterium kingsejongi. Proteins placed by automatic annotation (unreviewed entries).

Other members. Genes: efp (FK004_13530, A0A2S1LQY5)

Pathway: polypeptide chain elongation (protein biosynthesis) in Flavobacterium kingsejongi.
